L-homocysteine biosynthesis in Pheucticus melanocephalus

Class: Amino-acid biosynthesis. Proteins placed by automatic annotation (unreviewed entries).

Sub-pathway: L-homocysteine from S-adenosyl-L-homocysteine
Step 1 of 1: adenosylhomocysteinase (EC 3.13.2.1). Genes: Ahcyl1 (PHEMEL_R13714, A0A7K7DHB3), Ahcyb (PHEMEL_R06516, A0A7K7DJD0)
  S-adenosyl-L-homocysteine + H2O = L-homocysteine + adenosine [RHEA:21708]
